Protein modification > phosphorylation > AGC protein kinase superfamily > protein kinase (PDK)
Selaginella moellendorffii, MapMan bin assignment (PLAZA 5.0)

Identifier: 18.4.6.2
Parent bin: Protein modification > phosphorylation > AGC protein kinase superfamily

Genes assigned to this bin (1):
- SMO367G0096
